Pathway: Protein export - Roseinatronobacter bogoriensis subsp. barguzinensis
KEGG pathway rbg03060
Organism: Roseinatronobacter bogoriensis subsp. barguzinensis (Prokaryotes > Bacteria > Alphaproteobacteria > Roseinatronobacter)
Genes are placed on KEGG's reference pathway by orthology. The organism may not use every step.
Class: Genetic Information Processing > Folding, sorting and degradation

The protein export is the active transport of proteins from the cytoplasm to the exterior of the cell, or to the periplasmic compartment in Gram-negative bacteria. The sec dependent pathway is the general protein export system that transports newly synthesized proteins into or across the cell membrane. The translocation channel is formed from a conserved trimeric membrane protein complex, called the Sec61/SecY complex. The twin-arginine translocation (Tat) pathway is another protein transport system that transports folded proteins in bacteria, archaea, and chloroplasts. Many Tat systems comprise three functionally different membrane proteins, TatA, TatB, and TatC, but TatA and TatE seem to have overlapping functions, with TatA having by far the more important role.

## Genes
- BG454_04560: preprotein translocase subunit SecY [K03076]
- BG454_09910: preprotein translocase subunit SecE [K03073]
- BG454_06185: preprotein translocase subunit SecG [K03075]
- secD (BG454_10115): protein translocase subunit SecD [K03072]
- secF (BG454_10120): protein translocase subunit SecF [K03074]
- yajC (BG454_10110): preprotein translocase subunit YajC [K03210]
- BG454_04635: membrane protein insertase YidC [K03217]
- BG454_16260: preprotein translocase subunit SecA [K03070; EC 7.4.2.8]
- BG454_01650: protein-export chaperone SecB [K03071]
- BG454_07885: signal recognition particle protein [K03106; EC 3.6.5.4]
- ffs (BG454_08980): signal recognition particle sRNA small type [K01983]
- BG454_14340: signal recognition particle-docking protein FtsY [K03110]
- BG454_13160: Sec-independent protein translocase TatA [K03116]
- tatB (BG454_13155): twin-arginine translocase subunit TatB [K03117]
- tatC (BG454_13150): twin-arginine translocase subunit TatC [K03118]
- lepB (BG454_11975): signal peptidase I [K03100; EC 3.4.21.89]
- lspA (BG454_04075): signal peptidase II [K03101; EC 3.4.23.36]
